Glycolysis in Helicobacter mehlei

Class: Carbohydrate degradation. Proteins placed by automatic annotation (unreviewed entries).

Sub-pathway: D-glyceraldehyde 3-phosphate and glycerone phosphate from D-glucose
Step 2 of 4: glucose-6-phosphate isomerase (EC 5.3.1.9). Genes: pgi (FNE76_04550, A0A553UUT6)
  alpha-D-glucose 6-phosphate = beta-D-fructose 6-phosphate [RHEA:11816]

Sub-pathway: D-glyceraldehyde 3-phosphate from glycerone phosphate
Step 1 of 1: triose-phosphate isomerase (EC 5.3.1.1). Genes: FNE76_07390 (A0A553UJF0)
  D-glyceraldehyde 3-phosphate = dihydroxyacetone phosphate [RHEA:18585]

Sub-pathway: pyruvate from D-glyceraldehyde 3-phosphate
Step 2 of 5: phosphoglycerate kinase (EC 2.7.2.3). Genes: pgk (FNE76_03640, A0A553UZC8)
  (2R)-3-phosphoglycerate + ATP = (2R)-3-phospho-glyceroyl phosphate + ADP [RHEA:14801]
Step 3 of 5: phosphoglycerate mutase (2,3-diphosphoglycerate-dependent) (EC 5.4.2.11); phosphoglycerate mutase (2,3-diphosphoglycerate-independent) (EC 5.4.2.12). Genes: gpmI (FNE76_02505, A0A553V0I2)
  (2R)-2-phosphoglycerate = (2R)-3-phosphoglycerate [RHEA:15901]
Step 4 of 5: phosphopyruvate hydratase (EC 4.2.1.11). Genes: eno (FNE76_06895, A0A553ULP9)
  (2R)-2-phosphoglycerate = phosphoenolpyruvate + H2O [RHEA:10164]
